16bestgem Undaria pinnatifida, a genome-scale metabolic model of Undaria pinnatifida: subsystems with one or two reactions (part 7 of 10)

- phosphate + acetyl-CoA <-> acetyl phosphate + CoA in the cytosol. Acetyl-CoA:orthophosphate acetyltransferase, encoded by (UNPIN0005CG0810 and UNPIN0005CG0800) or (UNPIN0014CG0440) or (UNPIN0005CG0810).
Subsystem: sulfolactate degradation II

- phosphate + acetyl-CoA <-> acetyl phosphate + CoA in the cytosol. Acetyl-CoA:orthophosphate acetyltransferase, encoded by (UNPIN0005CG0810 and UNPIN0005CG0800) or (UNPIN0014CG0440) or (UNPIN0005CG0810).
Subsystem: methanogenesis from acetate

- phosphate + acetyl-CoA <-> acetyl phosphate + CoA in the cytosol. Acetyl-CoA:orthophosphate acetyltransferase, encoded by (UNPIN0005CG0810 and UNPIN0005CG0800) or (UNPIN0014CG0440) or (UNPIN0005CG0810).
Subsystem: sulfoacetaldehyde degradation I

- UDP-N-acetyl-α-D-muramoyl-L-alanyl-γ-D-glutamyl-meso-2,6-diaminopimeloyl-D-alanyl-D-alanine + di-trans,octa-cis-undecaprenyl phosphate -> Und-PP-Mur2Ac-L-Ala-γ-D-Glu-DAP-D-Ala-D-Ala + UMP in the cytosol. UDP-N-acetylmuramoyl-L-alanyl-D-glutamyl-meso-2,6-diaminopimelyl-D-alanyl-D-alanine:undecaprenyl-phosphate transferase, encoded by predicted_E_crouaniorum_2c_M_contig22_6428_1_vs_LG26;predicted_S_promiscuus_M_contig18_4298_1_vs_LG26;predicted_A_nodosum_M_contig847_29_1_vs_LG26;predicted_Ec_19_002330_1_vs_LG26;predicted_P_fluviatile_contig28_6323_1_vs_LG26.
Subsystem: peptidoglycan biosynthesis I (meso-diaminopimelate containing)

- a CDP-diacylglycerol + L-serine -> CMP + a phosphatidylserine + H+ in the cytosol. CDP-diacylglycerol-L-serine O-phosphatidyltransferase, encoded by UNPIN0106CG0290.
- a phosphatidylserine + H+ -> a phosphatidylethanolamine + CO2 in the cytosol. PS decarboxylase, encoded by (UNPIN0413CG0100) or (UNPIN0133CG0090) or (UNPIN2060CG0010) or (UNPIN0076CG0240).
Subsystem: phosphatidylethanolamine biosynthesis I

- α-D-glucopyranose 1-phosphate <-> D-glucopyranose 6-phosphate in the cytosol. phosphoglucomutase, encoded by (UNPIN0584CG0030) or (UNPIN0354CG0180) or (UNPIN0421CG0040) or (UNPIN2665CG0030) or (UNPIN0767CG0040) or (UNPIN0032CG0370) or (UNPIN0407CG0020).
Subsystem: CDP-6-deoxy-D-gulose biosynthesis

- α-D-glucopyranose 1-phosphate <-> D-glucopyranose 6-phosphate in the cytosol. phosphoglucomutase, encoded by (UNPIN0584CG0030) or (UNPIN0354CG0180) or (UNPIN0421CG0040) or (UNPIN2665CG0030) or (UNPIN0767CG0040) or (UNPIN0032CG0370) or (UNPIN0407CG0020).
Subsystem: starch degradation III

- α-D-glucopyranose 1-phosphate <-> D-glucopyranose 6-phosphate in the cytosol. phosphoglucomutase, encoded by (UNPIN0584CG0030) or (UNPIN0354CG0180) or (UNPIN0421CG0040) or (UNPIN2665CG0030) or (UNPIN0767CG0040) or (UNPIN0032CG0370) or (UNPIN0407CG0020).
Subsystem: glucosylglycerol biosynthesis

- α-D-glucopyranose 1-phosphate <-> D-glucopyranose 6-phosphate in the cytosol. phosphoglucomutase, encoded by (UNPIN0584CG0030) or (UNPIN0354CG0180) or (UNPIN0421CG0040) or (UNPIN2665CG0030) or (UNPIN0767CG0040) or (UNPIN0032CG0370) or (UNPIN0407CG0020).
- a maltodextrin + D-glucopyranose <-> a maltodextrin + maltose in the cytosol. 4-α-glucosyltransferase, encoded by (UNPIN0524CG0080) or (UNPIN0524CG0070) or (UNPIN0524CG0080 and UNPIN0524CG0070).
Subsystem: starch degradation V

- a plastoquinol [cytosol] + 2 an oxidized plastocyanin [cytosol] + 2 H+ [extracellular] -> a plastoquinone [cytosol] + 2 a reduced plastocyanin [cytosol] + 4 H+ [cytosol]. Q-cycle, encoded by UNPIN0139CG0120.
Subsystem: cyclic electron flow

- H+ + prephenate <-> 3-phenyl-2-oxopropanoate + H2O + CO2 in the cytosol. Prephenate hydro-lyase (decarboxylating), encoded by (UNPIN1301CG0040 and UNPIN0297CG0020) or (UNPIN0952CG0040) or (UNPIN0046CG0300).
Subsystem: L-phenylalanine biosynthesis III (cytosolic, plants)

- prephenate + NAD+ -> 3-(4-hydroxyphenyl)pyruvate + CO2 + NADH in the cytosol. prephenate dehydrogenase (NAD+), encoded by UNPIN0213CG0260.
Subsystem: 3-dimethylallyl-4-hydroxybenzoate biosynthesis

- 2 glutathione + an oxidized glutaredoxin -> glutathione disulfide + a reduced glutaredoxin in the cytosol. glutaredoxin reductase (glutathione), no gene assigned.
Subsystem: glutathione-glutaredoxin redox reactions

- 2 glutathione + an oxidized glutaredoxin -> glutathione disulfide + a reduced glutaredoxin in the cytosol. glutaredoxin reductase (glutathione), no gene assigned.
- L-serine + acetyl-CoA -> O-acetyl-L-serine + CoA in the cytosol. serine O-acetyltransferase, encoded by (UNPIN0622CG0050) or (UNPIN0029CG0270) or (UNPIN0032CG0850 and UNPIN1635CG0040) or (UNPIN0019CG0510).
Subsystem: L-cysteine biosynthesis VII (from S-sulfo-L-cysteine)

- propanoyl-CoA + an oxidized electron-transfer flavoprotein + H+ -> acryloyl-CoA + a reduced electron-transfer flavoprotein in the cytosol. PROPCOASYN-RXN, encoded by UNPIN0961CG0040.
- 3-hydroxypropanoyl-CoA + H2O -> H+ + 3-hydroxypropanoate + CoA in the cytosol. rxn02261, encoded by UNPIN0226CG0120.
Subsystem: beta-alanine biosynthesis II

- a [protein]-L-arginine + H2O -> a [protein]-L-citrulline + ammonium in the cytosol. peptidylarginine deiminase, encoded by UNPIN0054CG0020.
Subsystem: protein citrullination

- D-ribose 5-phosphate + ATP <-> H+ + 5-phospho-α-D-ribose 1-diphosphate + AMP in the cytosol. ATP:D-ribose-5-phosphate pyrophosphotransferase, encoded by (UNPIN0644CG0020) or (UNPIN0030CG0100) or (UNPIN1603CG0020) or (UNPIN0500CG0060) or (UNPIN0644CG0020 and UNPIN1603CG0020 and UNPIN0030CG0100) or (UNPIN1278CG0030) or (UNPIN1603CG0030).
Subsystem: PRPP biosynthesis

- pseudouridine + ATP -> H+ + pseudouridine 5'-phosphate + ADP in the cytosol. ATP:pseudouridine 5'-phosphotransferase, encoded by UNPIN0716CG0050.
- D-ribofuranose 5-phosphate + uracil <-> H2O + pseudouridine 5'-phosphate in the cytosol. Uracil hydro-lyase (adding D-ribose 5-phosphate), encoded by (UNPIN0086CG0170 and UNPIN0086CG0190) or (UNPIN0716CG0050).
Subsystem: pseudouridine degradation

- hν [cytosol] + 2 a plastoquinone [cytosol] + 4 H+ [extracellular] + 2 H2O [cytosol] -> dioxygen [cytosol] + 2 a plastoquinol [cytosol] + 4 H+ [cytosol]. H2O:plastoquinone reductase (light-dependent), encoded by (UNPIN1272CG0010) or (UNPIN0288CG0070) or (UNPIN1824CG0030).
Subsystem: protective electron sinks in the thylakoid membrane (PSII to PTOX)

- S-adenosyl-L-methionine + putrescine -> H+ + S-adenosyl-L-homocysteine + N-methylputrescine in the cytosol. S-Adenosyl-L-methionine:putrescine N-methyltransferase, encoded by UNPIN0058CG0070.
Subsystem: N-methyl-Δ1-pyrrolinium cation biosynthesis

- S-adenosyl-L-methionine + 5-amino-1-(5-phospho-β-D-ribosyl)imidazole -> 4-amino-2-methyl-5-(phosphooxymethyl)pyrimidine + 5'-deoxyadenosine + L-methionine + formate + carbon monoxide + 3 H+ in the cytosol. 5-amino-1-(5-phospho-D-ribosyl)imidazole formate-lyase (decarboxylating, 4-amino-2-methyl-5-phosphomethylpyrimidine-forming), encoded by UNPIN0061CG0280.
- 4-amino-2-methyl-5-(phosphooxymethyl)pyrimidine + ATP -> 4-amino-2-methyl-5-(diphosphooxymethyl)pyrimidine + ADP in the cytosol. ATP:4-amino-2-methyl-5-phosphomethylpyrimidine phosphotransferase, encoded by (UNPIN0091CG0020) or (UNPIN0328CG0050) or (UNPIN0828CG0070).
Subsystem: 4-amino-2-methyl-5-diphosphomethylpyrimidine biosynthesis

- CoA + pyruvate + NAD+ -> acetyl-CoA + CO2 + NADH in the cytosol. pyruvate dehydrogenase (NAD+), encoded by (UNPIN0052CG0440) or (UNPIN0052CG0450 and UNPIN0052CG0440) or (UNPIN0232CG0110).
Subsystem: superpathway of glycolysis, pyruvate dehydrogenase, TCA, and glyoxylate bypass

- CoA + pyruvate + NAD+ -> acetyl-CoA + CO2 + NADH in the cytosol. pyruvate dehydrogenase (NAD+), encoded by (UNPIN0052CG0440) or (UNPIN0052CG0450 and UNPIN0052CG0440) or (UNPIN0232CG0110).
- succinate + CoA + ATP <-> succinyl-CoA + ADP + phosphate in the cytosol. Succinate:CoA ligase (ADP-forming), encoded by UNPIN0804CG0020.
Subsystem: pyruvate fermentation to acetate V

- quercetin + dioxygen -> 2-protocatechuoylphloroglucinolcarboxylate + carbon monoxide in the cytosol. quercetin 2,3-dioxygenase, encoded by UNPIN0008CG0190.
Subsystem: rutin degradation

- (R)-citramalate <-> citraconate + H2O in the cytosol. (R)-2-Methylmalate hydro-lyase, encoded by (UNPIN0133CG0040) or (UNPIN0156CG0280 and UNPIN2229CG0010) or (UNPIN0221CG0100) or (UNPIN0156CG0300).
Subsystem: 2,5-xylenol and 3,5-xylenol degradation

- 1,2-dihydroxy-5-(methylsulfanyl)pent-1-en-3-one + dioxygen -> H+ + 3-(methylsulfanyl)propanoate + formate + carbon monoxide in the cytosol. 1,2-dihydroxy-5-(methylthio)pent-1-en-3-one:oxygen oxidoreductase, encoded by (UNPIN0471CG0100 and UNPIN0471CG0090) or (UNPIN0400CG0030) or (UNPIN0471CG0100) or (UNPIN0471CG0090) or (UNPIN0004CG0710) or (UNPIN0417CG0150 and UNPIN0735CG0060 and UNPIN0417CG0160).
Subsystem: 3-methylthiopropanoate biosynthesis

- (2R)-3-sulfolactate + NAD+ <-> H+ + 3-sulfopyruvate + NADH in the cytosol. (2R)-3-sulfolactate dehydrogenase (NAD+), encoded by predicted_SJ06713_vs_LG26.
- L-cysteate + 2-oxoglutarate <-> 3-sulfopyruvate + L-glutamate in the cytosol. L-Cysteate:2-oxoglutarate aminotransferase, encoded by (UNPIN0003CG0690) or (UNPIN0071CG0270) or (UNPIN0046CG0300) or (UNPIN0105CG0060).
Subsystem: (R)-cysteate degradation

- (2R)-3-sulfolactate + NAD+ <-> H+ + 3-sulfopyruvate + NADH in the cytosol. (2R)-3-sulfolactate dehydrogenase (NAD+), encoded by predicted_SJ06713_vs_LG26.
Subsystem: coenzyme M biosynthesis I

- a [reduced flavoprotein] + 2 cob(II)yrinate a,c-diamide-[corrinoid adenosyltranferase] -> an [oxidized flavoprotein] + 2 cob(I)yrinate a,c-diamide-[corrinoid adenosyltranferase] + 2 H+ in the cytosol. cob(II)yrinic acid-a,c-diamide:FMN oxidoreductase, no gene assigned.
Subsystem: adenosylcobinamide-GDP biosynthesis from cobyrinate a,c-diamide

- a menaquinol + fumarate <-> a menaquinone + succinate in the cytosol. succinate dehydrogenase (ubiquinone), encoded by (UNPIN1077CG0020) or (UNPIN0068CG0360) or (UNPIN0490CG0030) or (UNPIN0342CG0130) or (UNPIN0059CG0270).
Subsystem: hydrogen to fumarate electron transfer

- a menaquinol + fumarate <-> a menaquinone + succinate in the cytosol. succinate dehydrogenase (ubiquinone), encoded by (UNPIN1077CG0020) or (UNPIN0068CG0360) or (UNPIN0490CG0030) or (UNPIN0342CG0130) or (UNPIN0059CG0270).
- a menaquinone + sn-glycerol 3-phosphate -> a menaquinol + glycerone phosphate in the cytosol. RXN-15740, encoded by (UNPIN1681CG0020) or (UNPIN0020CG0270) or (UNPIN0248CG0100) or (UNPIN2148CG0010 and UNPIN2148CG0020 and UNPIN0835CG0010).
Subsystem: glycerol-3-phosphate to fumarate electron transfer

- a menaquinol + fumarate <-> a menaquinone + succinate in the cytosol. succinate dehydrogenase (ubiquinone), encoded by (UNPIN1077CG0020) or (UNPIN0068CG0360) or (UNPIN0490CG0030) or (UNPIN0342CG0130) or (UNPIN0059CG0270).
Subsystem: NADH to fumarate electron transfer

- ATP + riboflavin -> FMN + ADP + H+ in the cytosol. ATP:riboflavin 5'-phosphotransferase, encoded by (UNPIN3568CG0010 and UNPIN0020CG0690) or (UNPIN0152CG0060 and UNPIN0152CG0050) or (UNPIN0152CG0050) or (UNPIN0152CG0060 and UNPIN0152CG0050 and UNPIN3568CG0010 and UNPIN0020CG0690) or (UNPIN0001CG0660).
Subsystem: 5,6-dimethylbenzimidazole biosynthesis I (aerobic)

- ATP + riboflavin -> FMN + ADP + H+ in the cytosol. ATP:riboflavin 5'-phosphotransferase, encoded by (UNPIN3568CG0010 and UNPIN0020CG0690) or (UNPIN0152CG0060 and UNPIN0152CG0050) or (UNPIN0152CG0050) or (UNPIN0152CG0060 and UNPIN0152CG0050 and UNPIN3568CG0010 and UNPIN0020CG0690) or (UNPIN0001CG0660).
Subsystem: roseoflavin biosynthesis

- D-ribofuranose + ATP -> D-ribofuranose 5-phosphate + ADP + H+ in the cytosol. ATP:D-ribose 5-phosphotransferase, encoded by (UNPIN0285CG0180) or (UNPIN0373CG0240) or (UNPIN0123CG0120) or (UNPIN0276CG0050) or (UNPIN0213CG0260) or (UNPIN0276CG0050 and UNPIN0244CG0080) or (UNPIN0018CG0360).
Subsystem: ribose phosphorylation

- O-ureido-L-homoserine + L-aspartate + ATP -> H+ + canavaninosuccinate + AMP + diphosphate in the cytosol. RXN-10, encoded by UNPIN0019CG0310.
- canavaninosuccinate -> L-canavanine + fumarate in the cytosol. RXN-22, encoded by (UNPIN0012CG0520) or (UNPIN0618CG0020).
Subsystem: canavanine biosynthesis

- 3-fumarylpyruvate + H2O -> H+ + fumarate + pyruvate in the cytosol. 3-Fumarylpyruvate acylhydrolase, encoded by UNPIN2744CG0020 and UNPIN0477CG0030.
Subsystem: gentisate degradation I

- 3-fumarylpyruvate + H2O -> H+ + fumarate + pyruvate in the cytosol. 3-Fumarylpyruvate acylhydrolase, encoded by UNPIN2744CG0020 and UNPIN0477CG0030.
Subsystem: 5-nitroanthranilate degradation

- 3'-phosphoadenylyl-sulfate + cis-tuberonic acid -> adenosine 3',5'-bisphosphate + cis-12-sulfojasmonate + H+ in the cytosol. RXN-10451, encoded by UNPIN0369CG0110.
Subsystem: jasmonoyl-L-isoleucine inactivation

- a phosphatidylcholine + L-serine -> a phosphatidylserine + choline in the cytosol. phosphatidylcholine-serine O-phosphatidyltransferase, encoded by (UNPIN0106CG0290) or (UNPIN0010CG0540).
Subsystem: phosphatidylserine biosynthesis I

- rhodopin -> 1'-hydroxy-γ-carotene in the cytosol. RXN-10644, encoded by UNPIN0411CG0110.
Subsystem: myxol-2' fucoside biosynthesis

- palmitoyl-CoA + 2 a ferrocytochrome b5 + dioxygen + 2 H+ -> palmitoleoyl-CoA + 2 a ferricytochrome b5 + 2 H2O in the cytosol. RXN-10664, encoded by (UNPIN0085CG0320) or (UNPIN0134CG0210) or (UNPIN0120CG0080) or (UNPIN0140CG0210) or (UNPIN1005CG0010 and UNPIN0285CG0230).
- palmitoleoyl-CoA + H2O -> palmitoleate + CoA + H+ in the cytosol. acyl-CoA hydrolase, encoded by (UNPIN0034CG0400) or (UNPIN0285CG0070) or (UNPIN0034CG0380) or (UNPIN0038CG0020) or (UNPIN0034CG0400 and UNPIN0034CG0380) or (UNPIN0081CG0080) or (UNPIN0658CG0050) or (UNPIN0034CG0390) or (UNPIN0034CG0400 and UNPIN0034CG0390 and UNPIN0034CG0380) or (UNPIN0626CG0060).
Subsystem: palmitoleate biosynthesis IV (fungi and animals)

- palmitoyl-CoA + 2 a ferrocytochrome b5 + dioxygen + 2 H+ -> palmitoleoyl-CoA + 2 a ferricytochrome b5 + 2 H2O in the cytosol. RXN-10664, encoded by (UNPIN0085CG0320) or (UNPIN0134CG0210) or (UNPIN0120CG0080) or (UNPIN0140CG0210) or (UNPIN1005CG0010 and UNPIN0285CG0230).
Subsystem: sorgoleone biosynthesis

- methyl (indol-3-yl)acetate + H2O -> H+ + (indol-3-yl)acetate + methanol in the cytosol. RXN-10711, encoded by (UNPIN0005CG0370) or (UNPIN0246CG0020).
Subsystem: methyl indole-3-acetate interconversion

- feruloyl-CoA + 16-hydroxypalmitate -> CoA + 16-feruloyloxypalmitate in the cytosol. HHT, encoded by UNPIN0348CG0020.
Subsystem: esterified suberin biosynthesis

- UDP-α-D-glucose + quercetin -> quercetin 4'-O-β-D-glucoside + UDP + H+ in the cytosol. quercetin 4'-O-glucosyltransferase, encoded by UNPIN0080CG0190.
Subsystem: quercetin glucoside biosynthesis (Allium)

- L-phenylalanine + 2-oxoglutarate <-> 3-phenyl-2-oxopropanoate + L-glutamate in the cytosol. L-Phenylalanine:2-oxoglutarate aminotransferase, encoded by (UNPIN0046CG0300) or (UNPIN0105CG0060) or (UNPIN0003CG0690) or (UNPIN0071CG0270) or (UNPIN0213CG0260) or (UNPIN0612CG0050).
Subsystem: L-phenylalanine degradation II (anaerobic)

- L-phenylalanine + 2-oxoglutarate <-> 3-phenyl-2-oxopropanoate + L-glutamate in the cytosol. L-Phenylalanine:2-oxoglutarate aminotransferase, encoded by (UNPIN0046CG0300) or (UNPIN0105CG0060) or (UNPIN0003CG0690) or (UNPIN0071CG0270) or (UNPIN0213CG0260) or (UNPIN0612CG0050).
Subsystem: L-phenylalanine degradation VI (Stickland reaction)

- 2-phenylethylamine + dioxygen + H2O -> phenylacetaldehyde + ammonium + hydrogen peroxide in the cytosol. phenylethylamine oxidase, encoded by (UNPIN0085CG0280) or (UNPIN0026CG0130) or (UNPIN0539CG0010) or (UNPIN0579CG0030) or (UNPIN0084CG0330) or (UNPIN0058CG0430 and UNPIN0535CG0120 and UNPIN3754CG0010).
Subsystem: phenylethylamine degradation I

- 1-carboxyvinyl carboxyphosphonate -> carboxyphosphinopyruvate in the cytosol. 1-carboxyvinyl carboxyphosphonate phosphorylmutase, encoded by (UNPIN0232CG0010) or (UNPIN0058CG0470 and UNPIN0232CG0010 and UNPIN0792CG0030 and UNPIN0019CG0040).
- carboxyphosphinopyruvate + H+ -> 3-(hydroxyphosphinoyl)pyruvate + CO2 in the cytosol. carboxyphosphonopyruvate carboxy-lyase, encoded by (UNPIN0232CG0010) or (UNPIN0058CG0470 and UNPIN0232CG0010 and UNPIN0792CG0030 and UNPIN0019CG0040).
Subsystem: phosalacine biosynthesis

- 1-carboxyvinyl carboxyphosphonate -> carboxyphosphinopyruvate in the cytosol. 1-carboxyvinyl carboxyphosphonate phosphorylmutase, encoded by (UNPIN0232CG0010) or (UNPIN0058CG0470 and UNPIN0232CG0010 and UNPIN0792CG0030 and UNPIN0019CG0040).
- carboxyphosphinopyruvate + H+ -> 3-(hydroxyphosphinoyl)pyruvate + CO2 in the cytosol. carboxyphosphonopyruvate carboxy-lyase, encoded by (UNPIN0232CG0010) or (UNPIN0058CG0470 and UNPIN0232CG0010 and UNPIN0792CG0030 and UNPIN0019CG0040).
Subsystem: phosphinothricin tripeptide biosynthesis

- an all-trans-retinyl ester + H2O -> all-trans-retinol + a fatty acid + H+ in the cytosol. all-trans retinyl-ester hydrolase, encoded by (UNPIN0005CG0370) or (UNPIN0246CG0020).
- all-trans-retinol + NADP+ <-> NADPH + all-trans-retinal + H+ in the cytosol. retinol: NADP+ oxidoreductase, encoded by (UNPIN0091CG0100) or (UNPIN0275CG0050) or (UNPIN1005CG0080) or (UNPIN0060CG0380) or (UNPIN0050CG0040).
Subsystem: retinol biosynthesis

- all-trans-retinol + NADP+ <-> NADPH + all-trans-retinal + H+ in the cytosol. retinol: NADP+ oxidoreductase, encoded by (UNPIN0091CG0100) or (UNPIN0275CG0050) or (UNPIN1005CG0080) or (UNPIN0060CG0380) or (UNPIN0050CG0040).
- an 11-cis-retinol-[retinal-binding protein] + NAD+ -> NADH + an 11-cis-retinal-[retinal-binding protein] + H+ in the cytosol. 11-cis-retinol dehydrogenase, encoded by UNPIN0048CG0030 and UNPIN0915CG0060 and UNPIN0915CG0050 and UNPIN0048CG0040 and UNPIN0048CG0010 and UNPIN0048CG0020 and UNPIN0048CG0050.
Subsystem: the visual cycle I (vertebrates)

- 2 S-sulfanylglutathione + a reduced two electron carrier <-> bisorganyltrisulfane + hydrogen sulfide + an oxidized electron carrier in the cytosol. RXN-10851, no gene assigned.
Subsystem: superpathway of sulfide oxidation (Acidithiobacillus ferrooxidans)

- S-adenosyl-L-methionine + L-dopa -> 3-O-methyldopa + S-adenosyl-L-homocysteine + H+ in the cytosol. L-dopa O-methyltransferase, encoded by (UNPIN0532CG0020 and UNPIN0532CG0040 and UNPIN0532CG0030) or (UNPIN0532CG0020 and UNPIN0532CG0030).
Subsystem: L-dopa degradation

- UDP-N-acetyl-α-D-muramoyl-L-alanyl-γ-D-glutamyl-meso-2,6-diaminopimeloyl-D-alanyl-D-alanine + trans,octacis-decaprenyl phosphate -> Mur2Ac(oyl-L-Ala-γ-D-Glu-DAP-D-Ala-D-Ala)-PP-Dec + UMP in the cytosol. RXN-11028, encoded by predicted_E_crouaniorum_2c_M_contig22_6428_1_vs_LG26;predicted_S_promiscuus_M_contig18_4298_1_vs_LG26;predicted_A_nodosum_M_contig847_29_1_vs_LG26;predicted_Ec_19_002330_1_vs_LG26;predicted_P_fluviatile_contig28_6323_1_vs_LG26.
Subsystem: peptidoglycan biosynthesis III (mycobacteria)

- H+ + feruloyl-CoA + NADPH -> coniferaldehyde + CoA + NADP+ in the cytosol. Coniferyl aldehyde:NADP+ oxidoreductase (CoA-cinnamoylating), encoded by UNPIN0002CG0760.
- coniferyl alcohol + NADP+ <-> coniferaldehyde + NADPH + H+ in the cytosol. coniferyl alcohol:NADP+ oxidoreductase, encoded by (UNPIN2591CG0010 and UNPIN1120CG0040 and UNPIN2893CG0010 and UNPIN2812CG0010 and UNPIN0460CG0010) or (UNPIN0006CG0600).
Subsystem: capsiconiate biosynthesis

- H+ + salicyl-CoA + malonyl-CoA -> 4-hydroxycoumarin + 2 CoA + CO2 in the cytosol. RXN-11171, encoded by (UNPIN0848CG0020 and UNPIN0159CG0230) or (UNPIN0687CG0020) or (UNPIN0848CG0020 and UNPIN0687CG0020 and UNPIN0159CG0230).
- 2 4-hydroxycoumarin + formaldehyde -> dicoumarol + H2O in the cytosol. RXN-13647, no gene assigned.
Subsystem: 4-hydroxycoumarin and dicoumarol biosynthesis

- 5,6-dihydrothymine + H2O <-> 3-(carbamoylamino)-2-methylpropanoate + H+ in the cytosol. 5,6-Dihydrothymine amidohydrolase, encoded by UNPIN0150CG0160.
- H2O + 2 H+ + 3-(carbamoylamino)-2-methylpropanoate -> (R)-3-amino-2-methylpropanoate + ammonium + CO2 in the cytosol. 3-Ureidoisobutyrate amidohydrolase, encoded by (UNPIN0060CG0300) or (UNPIN0060CG0310).
Subsystem: thymine degradation

- 4-aminobutanoate + L-histidine + ATP -> H+ + homocarnosine + ADP + phosphate in the cytosol. L-histidine:4-aminobutanoate ligase (ADP-forming), encoded by (UNPIN0010CG0300) or (UNPIN0050CG0490) or (UNPIN2678CG0030 and UNPIN0050CG0490) or (UNPIN2678CG0030 and UNPIN0050CG0490 and UNPIN0013CG0580).
Subsystem: homocarnosine biosynthesis

- trans-caffeate + CoA + ATP -> (E)-caffeoyl-CoA + AMP + diphosphate in the cytosol. 3,4-Dihydroxy-trans-cinnamate:CoA ligase (AMP-forming), encoded by UNPIN0109CG0320.
Subsystem: caffeoylglucarate biosynthesis

- trans-caffeate + CoA + ATP -> (E)-caffeoyl-CoA + AMP + diphosphate in the cytosol. 3,4-Dihydroxy-trans-cinnamate:CoA ligase (AMP-forming), encoded by UNPIN0109CG0320.
Subsystem: trans-caffeate degradation (aerobic)

- trans-caffeate + CoA + ATP -> (E)-caffeoyl-CoA + AMP + diphosphate in the cytosol. 3,4-Dihydroxy-trans-cinnamate:CoA ligase (AMP-forming), encoded by UNPIN0109CG0320.
Subsystem: suberin monomers biosynthesis

- aldehydo-D-ribose 5-phosphate + D-glyceraldehyde 3-phosphate + L-glutamine -> pyridoxal 5'-phosphate + L-glutamate + phosphate + 3 H2O + H+ in the cytosol. D-ribose 5-phosphate,D-glyceraldehyde 3-phosphate pyridoxal 5'-phosphate-lyase, encoded by (UNPIN0509CG0070) or (UNPIN0360CG0210) or (UNPIN0940CG0020).
Subsystem: pyridoxal 5'-phosphate biosynthesis II

- UDP-N-acetyl-α-D-muramoyl-L-alanyl-γ-D-glutamyl-L-lysyl-D-alanine + di-trans,octa-cis-undecaprenyl phosphate -> Und-PP-Mur2Ac-L-Ala-γ-D-Glu-L-Lys-D-Ala + UMP in the cytosol. RXN-11347, encoded by predicted_E_crouaniorum_2c_M_contig22_6428_1_vs_LG26;predicted_S_promiscuus_M_contig18_4298_1_vs_LG26;predicted_A_nodosum_M_contig847_29_1_vs_LG26;predicted_Ec_19_002330_1_vs_LG26;predicted_P_fluviatile_contig28_6323_1_vs_LG26.
Subsystem: peptidoglycan biosynthesis V (beta-lactam resistance)

- a sphingoid base + ATP -> a sphingoid 1-phosphate + ADP + H+ in the cytosol. ATP:sphinganine 1-phosphotransferase, encoded by (UNPIN1141CG0050) or (UNPIN0372CG0170).
Subsystem: ceramide degradation

- H+ + L-dopachrome -> 5,6-dihydroxyindole + CO2 in the cytosol. L-Dopachrome:oxygen oxidoreductase, no gene assigned.
Subsystem: eumelanin biosynthesis

- dihydro-4-coumaroyl-CoA + 3 malonyl-CoA + 3 H+ -> phloretin + 4 CoA + 3 CO2 in the cytosol. RXN-11468, encoded by (UNPIN0687CG0020) or (UNPIN0848CG0020 and UNPIN0159CG0230) or (UNPIN0848CG0020 and UNPIN0687CG0020 and UNPIN0159CG0230).
Subsystem: phloridzin biosynthesis

- S-adenosyl-L-methionine + a malonyl-[acp] -> a malonyl-[acp] methyl ester + S-adenosyl-L-homocysteine in the cytosol. BioC, encoded by predicted_SJ00077_vs_LG23.
- a pimeloyl-[acp] + L-alanine + H+ -> (8S)-8-amino-7-oxononanoate + CO2 + a soluble [acyl-carrier protein] in the cytosol. RXN-11484, encoded by (UNPIN0001CG0820) or (UNPIN0043CG0430) or (UNPIN3479CG0030 and UNPIN0295CG0040 and UNPIN3479CG0020) or (UNPIN3479CG0020).
Subsystem: 8-amino-7-oxononanoate biosynthesis I

- a pimeloyl-[acp] + L-alanine + H+ -> (8S)-8-amino-7-oxononanoate + CO2 + a soluble [acyl-carrier protein] in the cytosol. RXN-11484, encoded by (UNPIN0001CG0820) or (UNPIN0043CG0430) or (UNPIN3479CG0030 and UNPIN0295CG0040 and UNPIN3479CG0020) or (UNPIN3479CG0020).
Subsystem: 8-amino-7-oxononanoate biosynthesis II

- a pimeloyl-[acp] + L-alanine + H+ -> (8S)-8-amino-7-oxononanoate + CO2 + a soluble [acyl-carrier protein] in the cytosol. RXN-11484, encoded by (UNPIN0001CG0820) or (UNPIN0043CG0430) or (UNPIN3479CG0030 and UNPIN0295CG0040 and UNPIN3479CG0020) or (UNPIN3479CG0020).
Subsystem: 8-amino-7-oxononanoate biosynthesis IV

- S-(2E,6E)-farnesyl-L-cysteine + dioxygen + H2O -> (2E,6E)-farnesal + L-cysteine + hydrogen peroxide in the cytosol. FC lyase, encoded by UNPIN0253CG0220.
- CTP + (2E,6E)-farnesol -> CDP + (2E,6E)-farnesyl phosphate + H+ in the cytosol. CTP:2-trans,6-trans-farnesol O-phosphotransferase, encoded by UNPIN0280CG0080.
Subsystem: farnesylcysteine salvage pathway

- a [glycerolipid]-linoleate + dioxygen + 2 a ferrocytochrome b5 + 2 H+ -> a [glycerolipid]-γ-linolenate + 2 a ferricytochrome b5 + 2 H2O in the cytosol. RXN-11680, encoded by (UNPIN0845CG0010 and UNPIN1397CG0050) or (UNPIN0140CG0210) or (UNPIN0364CG0070).
Subsystem: arachidonate biosynthesis I (6-desaturase, lower eukaryotes)

- NAD+ + (2S)-3-sulfolactate <-> 3-sulfopyruvate + NADH + H+ in the cytosol. (R)-2-Hydroxyacid:NAD+ oxidoreductase, encoded by UNPIN0007CG0350.
Subsystem: sulfolactate degradation I

- L-cysteate + 2-oxoglutarate <-> 3-sulfopyruvate + L-glutamate in the cytosol. L-Cysteate:2-oxoglutarate aminotransferase, encoded by (UNPIN0003CG0690) or (UNPIN0071CG0270) or (UNPIN0046CG0300) or (UNPIN0105CG0060).
Subsystem: sulfolactate degradation III

- L-cysteate + 2-oxoglutarate <-> 3-sulfopyruvate + L-glutamate in the cytosol. L-Cysteate:2-oxoglutarate aminotransferase, encoded by (UNPIN0003CG0690) or (UNPIN0071CG0270) or (UNPIN0046CG0300) or (UNPIN0105CG0060).
Subsystem: coenzyme M biosynthesis II

- (2E,6E)-farnesyl diphosphate + H2O -> H+ + (2E,6E)-farnesyl phosphate + phosphate in the cytosol. farnesyl diphosphate phosphatase, encoded by UNPIN2994CG0020 and UNPIN0453CG0040.
Subsystem: juvenile hormone III biosynthesis I

- 5α-cholesta-7,24-dien-3β-ol + 2 a ferrocytochrome b5 + dioxygen + 2 H+ -> 7-dehydrodesmosterol + 2 a ferricytochrome b5 + 2 H2O in the cytosol. RXN-11887, encoded by (UNPIN0284CG0130) or (UNPIN0088CG0370).
- 7-dehydrodesmosterol + NADPH + H+ -> desmosterol + NADP+ in the cytosol. RXN66-27, encoded by (UNPIN0485CG0120 and UNPIN0485CG0130) or (UNPIN0544CG0040).
Subsystem: cholesterol biosynthesis III (via desmosterol)

- torulene + dioxygen -> 4'-apo-β-carotenal + 3-methylbut-2-enal in the cytosol. CAO-2, encoded by (UNPIN0114CG0110) or (UNPIN0542CG0120 and UNPIN0119CG0270).
Subsystem: neurosporaxanthin biosynthesis

- N1-acetylspermidine + dioxygen + H2O -> putrescine + 3-acetamidopropanal + hydrogen peroxide in the cytosol. N1-acetylspermidine:oxygen oxidoreductase (3-acetamidopropanal-forming), encoded by UNPIN0125CG0230 and UNPIN0089CG0110.
- spermine + dioxygen + H2O -> spermidine + 3-aminopropanal + hydrogen peroxide in the cytosol. poylamine oxidase, encoded by (UNPIN0299CG0100) or (UNPIN0125CG0230 and UNPIN0089CG0110).
Subsystem: spermine and spermidine degradation I

- L-idonate + NAD+ -> 5-dehydro-D-gluconate + NADH + H+ in the cytosol. L-Idonate:NAD oxidoreductase, encoded by (UNPIN0018CG0160) or (UNPIN1989CG0020 and UNPIN2901CG0010 and UNPIN0018CG0160).
Subsystem: L-ascorbate degradation IV

- UDP-α-D-galactose + a β-D-glucosyl-N-acylsphingosine -> a lactosylceramide + H+ + UDP in the cytosol. 1-4 galactosyltransferase, encoded by UNPIN0417CG0020 and UNPIN0269CG0140.
- CMP-N-acetyl-β-neuraminate + SSEA-3 -> SSEA-4 + CMP + H+ in the cytosol. RXN-18299, encoded by UNPIN0197CG0020.
Subsystem: globo-series glycosphingolipids biosynthesis

- UDP-α-D-galactose + a β-D-glucosyl-N-acylsphingosine -> a lactosylceramide + H+ + UDP in the cytosol. 1-4 galactosyltransferase, encoded by UNPIN0417CG0020 and UNPIN0269CG0140.
- CMP-N-acetyl-β-neuraminate + a ganglioside GA1 -> H+ + a ganglioside GM1b + CMP in the cytosol. RXN-18287, encoded by UNPIN0197CG0020.
Subsystem: ganglio-series glycosphingolipids biosynthesis

- UDP-α-D-galactose + a β-D-glucosyl-N-acylsphingosine -> a lactosylceramide + H+ + UDP in the cytosol. 1-4 galactosyltransferase, encoded by UNPIN0417CG0020 and UNPIN0269CG0140.
Subsystem: neolacto-series glycosphingolipids biosynthesis

- a rhamnogalacturonan type I + H2O -> [rhamnogalacturonan I oligosaccharide]-α-L-rhamnose + 4-deoxy-4,5-unsaturated α-D-galactopyranosyluronate-[rhamnogalacturonan I oligosaccharide] in the cytosol. RG-lyase, encoded by (UNPIN0246CG0140) or (UNPIN0206CG0170).
Subsystem: rhamnogalacturonan type I degradation II (bacteria)

- 4-deoxy-β-D-gluc-4-enuronosyl-(1,3)-N-acetyl--D-galactosamine 6-sulfate + H2O -> 4-deoxy-L-threo-hex-4-enopyranuronate + N-acetyl-D-galactosamine 6-O-sulfate in the cytosol. UGL (ambiguous), encoded by (UNPIN3461CG0010) or (UNPIN0057CG0120 and UNPIN0512CG0020).
Subsystem: chondroitin sulfate degradation I (bacterial)

- UDP-α-D-glucose + sulfite + H+ -> UDP-α-D-sulfoquinovopyranose + H2O in the cytosol. UDP-6-sulfo-6-deoxyglucose sulfohydrolase, encoded by (UNPIN0334CG0180) or (UNPIN0118CG0270) or (UNPIN0279CG0190).
Subsystem: sulfoquinovosyl diacylglycerol biosynthesis

- UDP-α-D-galactose + a 1,2-diacyl-3-O-(β-D-galactopyranosyl)-sn-glycerol -> an α,β-digalactosyldiacylglycerol + UDP + H+ in the cytosol. DGD1, encoded by (UNPIN1830CG0030 and UNPIN0204CG0080) or (UNPIN2529CG0010 and UNPIN0067CG0320) or (UNPIN2529CG0010 and UNPIN1830CG0030 and UNPIN0204CG0080 and UNPIN0067CG0320) or (UNPIN1830CG0040).
Subsystem: galactolipid biosynthesis II

- all-trans-10'-apo-β-carotenal + dioxygen -> 13-apo-β-carotenone + (2E,4E,6E)-4-methylocta-2,4,6-trienedial in the cytosol. all-trans-β-apo-10'-carotenal 13,14-cleaving dioxygenase, encoded by UNPIN0227CG0160.
Subsystem: carotenoid cleavage

- 2 L-ascorbate + hydrogen peroxide -> L-ascorbate + dehydroascorbate + 2 H2O in the cytosol. L-Ascorbate:hydrogen-peroxide oxidoreductase, encoded by (UNPIN0487CG0100 and UNPIN2705CG0030) or (UNPIN0382CG0040 and UNPIN1988CG0010) or (UNPIN0054CG0370) or (UNPIN0012CG0260) or (UNPIN0012CG0260 and UNPIN0054CG0370 and UNPIN0382CG0040 and UNPIN1988CG0010) or (UNPIN0054CG0370 and UNPIN0382CG0040 and UNPIN1988CG0010).
- dehydroascorbate + H2O -> 2,3-didehydro-L-gulonate in the cytosol. L-Dehydroascorbate lactonohydrolase, no gene assigned.
Subsystem: L-ascorbate degradation II (bacterial, aerobic)

- S-adenosyl-L-methionine + a carboxymethyluridine34 in tRNA -> a 5-(2-methoxy-2-oxoethyl)uridine34 in tRNA + S-adenosyl-L-homocysteine in the cytosol. ABH8, encoded by (UNPIN0756CG0050 and UNPIN0030CG0010 and UNPIN0032CG0020 and UNPIN0756CG0030) or (UNPIN1669CG0010 and UNPIN0098CG0040) or (UNPIN0030CG0010) or (UNPIN0032CG0020 and UNPIN0756CG0030) or (UNPIN0756CG0050 and UNPIN0032CG0020 and UNPIN0756CG0030).
Subsystem: tRNA-uridine 2-thiolation (cytoplasmic)

- a (3E,5Z)-alka-3,5-dienoyl-CoA -> a (2E,4E)-2,4-dienoyl-CoA in the cytosol. delta(3,5)-delta(2,4)-dienoyl-CoA isomerase, encoded by (UNPIN0213CG0230) or (UNPIN0489CG0180) or (UNPIN0213CG0230 and UNPIN0489CG0180).
Subsystem: fatty acid beta-oxidation V (unsaturated, odd number, di-isomerase-dependent)

- an all-trans retinol-[cellular-retinol-binding-protein] + NAD+ -> an all-trans retinal-[cellular-retinol-binding-protein] + NADH + H+ in the cytosol. MDR, encoded by (UNPIN0048CG0030 and UNPIN0915CG0060 and UNPIN0915CG0050 and UNPIN0048CG0040 and UNPIN0048CG0010 and UNPIN0048CG0020 and UNPIN0048CG0050) or (UNPIN0091CG0100) or (UNPIN0275CG0050).
Subsystem: retinoate biosynthesis I

- L-cysteine + an unsulfurated -> L-alanine + a sulfurated in the cytosol. IscS, encoded by (UNPIN0137CG0260) or (UNPIN0068CG0130) or (UNPIN0087CG0010) or (UNPIN0048CG0380) or (UNPIN0104CG0310).
Subsystem: L-alanine biosynthesis III

- 2-(2-carboxy-4-methylthiazol-5-yl)ethyl phosphate + 4-amino-2-methyl-5-(diphosphooxymethyl)pyrimidine + 2 H+ -> thiamine phosphate + CO2 + diphosphate in the cytosol. 2-methyl-4-amino-5-hydroxymethylpyrimidine-diphosphate:2-(2-carboxy-4-methylthiazol-5-yl)ethyl phosphate 2-methyl-4-aminopyrimidine-5-methenyltransferase, encoded by (UNPIN0091CG0020) or (UNPIN0328CG0050).
Subsystem: thiamine diphosphate biosynthesis II (Bacillus)

- 2-(2-carboxy-4-methylthiazol-5-yl)ethyl phosphate + 4-amino-2-methyl-5-(diphosphooxymethyl)pyrimidine + 2 H+ -> thiamine phosphate + CO2 + diphosphate in the cytosol. 2-methyl-4-amino-5-hydroxymethylpyrimidine-diphosphate:2-(2-carboxy-4-methylthiazol-5-yl)ethyl phosphate 2-methyl-4-aminopyrimidine-5-methenyltransferase, encoded by (UNPIN0091CG0020) or (UNPIN0328CG0050).
- thiamine + ATP -> H+ + thiamine diphosphate + AMP in the cytosol. ATP:thiamin pyrophosphotransferase, encoded by (UNPIN0181CG0100) or (UNPIN0131CG0150) or (UNPIN0438CG0020).
Subsystem: thiamine diphosphate biosynthesis III (Staphylococcus)

- 2-[(2R,5Z)-2-carboxy-4-methylthiazol-5(2H)-ylidene]ethyl phosphate + 4-amino-2-methyl-5-(diphosphooxymethyl)pyrimidine + 2 H+ -> thiamine phosphate + CO2 + diphosphate in the cytosol. thiamin phosphate synthase, encoded by (UNPIN0091CG0020) or (UNPIN0328CG0050).
Subsystem: thiamine diphosphate biosynthesis I (E. coli)

- aminomethylpyrimidine + H2O -> 4-amino-2-methyl-5-pyrimidinemethanol + ammonium in the cytosol. 4-amino-5-aminomethyl-2-methylpyrimidine aminohydrolase, encoded by (UNPIN0091CG0020) or (UNPIN0128CG0280) or (UNPIN0328CG0050) or (UNPIN0828CG0070).
Subsystem: base-degraded thiamine salvage

- a long-chain fatty acid + CoA + ATP -> a long-chain fatty acyl-CoA + diphosphate + AMP in the cytosol. Palmitate:CoA ligase (AMP-forming), encoded by (UNPIN0034CG0400 and UNPIN0034CG0390 and UNPIN0034CG0380) or (UNPIN0837CG0010) or (UNPIN0024CG0380) or (UNPIN0436CG0010) or (UNPIN1217CG0030) or (UNPIN0034CG0400) or (UNPIN0034CG0380) or (UNPIN0430CG0090) or (UNPIN0298CG0030) or (UNPIN0034CG0390) or (UNPIN0298CG0020) or (UNPIN1281CG0020 and UNPIN0450CG0010 and UNPIN3352CG0010 and UNPIN0723CG0050 and UNPIN0879CG0050) or (UNPIN0259CG0150) or (UNPIN0034CG0400 and UNPIN0034CG0380) or (UNPIN0596CG0040 and UNPIN0382CG0110).
- a long-chain fatty acyl-CoA + ethanol -> a long-chain acyl ethyl ester + CoA in the cytosol. ethanol—long-chain acyl CoA acyltransferase, encoded by (UNPIN0155CG0020) or (UNPIN0396CG0060) or (UNPIN0354CG0150) or (UNPIN0769CG0050) or (UNPIN0860CG0040).
Subsystem: long chain fatty acid ester synthesis (engineered)

- ATP + H+ + selenate -> adenosine 5'-phosphoselenate + diphosphate in the cytosol. ATP:sulfate adenylyltransferase, encoded by (UNPIN1044CG0010) or (UNPIN0011CG0080) or (UNPIN1906CG0020 and UNPIN1391CG0010) or (UNPIN0527CG0020).
Subsystem: selenate reduction

- a [lipoyl-carrier protein]-N6-[(R)-lipoyl]-L-lysine + H2O -> a [lipoyl-carrier protein]-L-lysine + (R)-lipoate in the cytosol. lipoamidase, encoded by UNPIN0538CG0020 and UNPIN3066CG0010 and UNPIN1073CG0010 and UNPIN2040CG0020.
Subsystem: lipoate salvage II

- an octanoyl-[acp] + [glycine cleavage system lipoyl-carrier protein]-L-lysine -> a [glycine-cleavage complex H protein] N6-octanoyl-L-lysine + a soluble [acyl-carrier protein] + H+ in the cytosol. octanoyl:GcvH transferase, encoded by (UNPIN0362CG0140) or (UNPIN0410CG0080) or (UNPIN1348CG0030 and UNPIN3311CG0020 and UNPIN2364CG0020) or (UNPIN0497CG0080).
- 2 S-adenosyl-L-methionine + a [lipoyl-carrier protein] N6-octanoyl-L-lysine + an [Fe-S] cluster scaffold protein carrying a [4Fe-4S]+2 cluster + 6 H+ + 2 a reduced ferredoxin [iron-sulfur] cluster -> a [lipoyl-carrier protein]-N6-[(R)-dihydrolipoyl]-L-lysine + 2 5'-deoxyadenosine + 2 L-methionine + an [Fe-S] cluster scaffold protein + 2 S2- + 4 Fe2+ + 2 an oxidized ferredoxin [iron-sulfur] cluster in the cytosol. LS, encoded by (UNPIN0369CG0090) or (UNPIN2472CG0010 and UNPIN1160CG0010) or (UNPIN0002CG0550) or (UNPIN0114CG0190 and UNPIN0114CG0170) or (UNPIN1620CG0030 and UNPIN0357CG0010) or (UNPIN0252CG0120) or (UNPIN0284CG0160) or (UNPIN1651CG0030 and UNPIN1848CG0040) or (UNPIN0010CG0690) or (UNPIN1651CG0030 and UNPIN1848CG0040 and UNPIN1620CG0030 and UNPIN0357CG0010) or (UNPIN0114CG0170) or (UNPIN0114CG0190) or (UNPIN0410CG0080) or (UNPIN0002CG0550 and UNPIN0252CG0120) or (UNPIN1848CG0050) or (UNPIN0003CG0410).
Subsystem: lipoate biosynthesis and incorporation III (Bacillus)

- 3-methylxanthine + NAD(P)H + dioxygen + H+ -> xanthine + NAD(P)+ + formaldehyde + H2O in the cytosol. rxn07757, encoded by UNPIN0032CG0290.
Subsystem: caffeine degradation I (main, plants)

- dioxygen + α-linolenate -> 13(S)-HPOTE in the cytosol. rxn07659, encoded by (UNPIN0003CG0480) or (UNPIN0511CG0100) or (UNPIN0031CG0610).
- 13(S)-HPOTE -> H2O + (9Z,13S,15Z)-12,13-epoxyoctadeca-9,11,15-trienoate in the cytosol. (9Z,11E,14Z)-(13S)-hydroperoxyoctadeca-9,11,14-trienoate, encoded by (UNPIN3475CG0010) or (UNPIN1387CG0010 and UNPIN1387CG0040 and UNPIN1450CG0020 and UNPIN0278CG0200) or (UNPIN0278CG0120).
Subsystem: jasmonic acid biosynthesis

- stearate + a soluble [acyl-carrier protein] + ATP -> a stearoyl-[acp] + AMP + diphosphate in the cytosol. long-chain fatty acid [acyl-carrier-protein] ligase, encoded by UNPIN0837CG0010.
Subsystem: heptadecane biosynthesis

- S-adenosyl-L-methionine + a 18S rRNA pseudouridine -> S-adenosyl-L-homocysteine + an 18S rRNA N1-methylpseudouridine + H+ in the cytosol. 18S rRNA (pseudouridine1191-N1)-methyltransferase, encoded by UNPIN2387CG0010 and UNPIN1039CG0050.
Subsystem: N1-methyl-N3-aminocarboxypropyl-pseudouridine-modified rRNA biosynthesis

- α-linolenoyl-CoA + dioxygen + 2 a ferrocytochrome b5 + 2 H+ -> stearidonoyl-CoA + 2 H2O + 2 a ferricytochrome b5 in the cytosol. α-linolenoyl-CoA Δ6-desaturase, encoded by UNPIN0166CG0070.
Subsystem: icosapentaenoate biosynthesis II (6-desaturase, mammals)

- 9-cis-10'-apo-β-carotenal + 2 dioxygen -> carlactone + (2E,4E,6E)-7-hydroxy-4-methylhepta-2,4,6-trienal in the cytosol. 9-cis-10'-apo-beta-carotenal cleavage dioxygenase, encoded by UNPIN0227CG0160.
Subsystem: 5-deoxystrigol biosynthesis

- S-(4-hydroxy-nonenal-3-yl)-L-cysteine + acetyl-CoA -> 4-hydroxy-2-nonenal-N-acetyl-L-cysteine + CoA + H+ in the cytosol. RXN-13678, encoded by UNPIN0117CG0180.
Subsystem: 4-hydroxy-2-nonenal detoxification